# DNA replication - Neomoorella thermoacetica DSM 2955
KEGG pathway mthz03030
Organism: Neomoorella thermoacetica DSM 2955 (Prokaryotes > Bacteria > Clostridia > Neomoorella)
The steps and any description are KEGG's general ones. This genome's genes are matched to them by orthology.
Class: Genetic Information Processing > Replication and repair

[Genes]
- dnaE (MOTHA_c19840): DNA polymerase III subunit alpha [K02337; EC 2.7.7.7]
- polC1 (MOTHA_c10930): DNA polymerase III PolC-type [K03763; EC 2.7.7.7]
- dnaX (MOTHA_c00310): DNA polymerase III subunit tau [K02343; EC 2.7.7.7]
- holB (MOTHA_c00470): DNA polymerase III subunit delta' [K02341; EC 2.7.7.7]
- MOTHA_c06130: DNA polymerase III subunit delta [K02340; EC 2.7.7.7]
- dnaN (MOTHA_c00020): DNA polymerase III subunit beta [K02338; EC 2.7.7.7]
- dnaC1 (MOTHA_c01400): replicative DNA helicase [K02314; EC 5.6.2.3]
- dnaG1 (MOTHA_c06630): DNA primase [K02316; EC 2.7.7.101]
- ssbA (MOTHA_c01350): single-stranded DNA-binding protein A [K03111]
- rnhA (MOTHA_c06580): ribonuclease H [K03469; EC 3.1.26.4]
- rnhB (MOTHA_c10220): ribonuclease HII [K03470; EC 3.1.26.4]
- polA (MOTHA_c19500): DNA polymerase I [K02335; EC 2.7.7.7]
- ligA (MOTHA_c21350): DNA ligase [K01972; EC 6.5.1.2]
